Organism: Rattus norvegicus (translated from human by orthology)

Regulation collected from pathway and interaction resources:
1. Binding partners, no direction known: Tex11 [HPRD, IntAct, SPIKE; PMID 16189514, 25416956, 16713569]

Target: Hyi
Identifier: F1LZJ4